EMBL GEMs Halomonas daqiaonensis CGMCC 1 9150: Folate Metabolism
Organism: Halomonas daqiaonensis CGMCC 1 9150
10 reactions and 12 genes.
The model file names no subsystems; reactions are grouped by the subsystem or pathway that their identifiers have in BiGG, VMH, KEGG or MetaCyc, so a group may be only a fragment of its pathway.

1. Glycolaldehyde dehydrogenase (GCALDD), EC 1.2.1.21
   Glycolaldehyde + H2O + NAD+ → Glycolate + 2 H+ + NADH  (cytosol)
   Genes: WP_089714257.1

2. 2-amino-4-hydroxy-6-hydroxymethyldihydropteridine diphosphokinase (HPPK)
   ATP + 2 Amino 4 hydroxy 6 hydroxymethyl 7 8 dihydropteridine → AMP + H+ + 2 Amino 4 hydroxy 6 hydroxymethyl 7 8 dihydropteridine diphosphate  (cytosol)
   Genes: WP_089712276.1 or WP_089715262.1

3. Dihydropteroate synthase (FOLD3), EC 2.5.1.15
   4-Aminobenzoate + 2 Amino 4 hydroxy 6 hydroxymethyl 7 8 dihydropteridine diphosphate → Dihydropteroate + Diphosphate  (cytosol)
   Genes: WP_089715293.1

4. Methylenetetrahydrofolate dehydrogenase (NADP) (MTHFD), EC 1.5.1.5
   5,10-Methylenetetrahydrofolate + NADP+ ⇌ 5,10-Methenyltetrahydrofolate + NADPH  (cytosol)
   Genes: WP_089715754.1

5. Methenyltetrahydrofolate cyclohydrolase (MTHFC), EC 3.5.4.9
   H2O + 5,10-Methenyltetrahydrofolate ⇌ 10-Formyltetrahydrofolate + H+  (cytosol)
   Genes: WP_089715754.1

6. Formyltetrahydrofolate deformylase (FTHFD), EC 3.5.1.10
   10-Formyltetrahydrofolate + H2O → Formate + H+ + 5,6,7,8-Tetrahydrofolate  (cytosol)
   Genes: WP_089709963.1 or WP_089714756.1

7. Tetrahydrofolate aminomethyltransferase (THFAT), EC 2.1.2.10
   H2O + 5,10-Methenyltetrahydrofolate → 5-Formyltetrahydrofolate + H+  (cytosol)
   Genes: WP_089711964.1

8. Aminomethyltransferase (FOMETRi), EC 2.1.2.10
   5-Formyltetrahydrofolate + H+ → H2O + 5,10-Methenyltetrahydrofolate  (cytosol)
   Genes: WP_089712394.1

9. Methylenetetrahydrofolate dehydrogenase  NAD (MTHFD2i), EC 1.5.1.15
   5,10-Methylenetetrahydrofolate + NAD+ → 5,10-Methenyltetrahydrofolate + NADH  (cytosol)
   Genes: WP_089713156.1

10. 5 10 methylenetetrahydrofolatereductase  NADPH (MTHFR3), EC 1.5.1.20
   2 H+ + 5,10-Methylenetetrahydrofolate + NADPH → 5-Methyltetrahydrofolate + NADP+  (cytosol)
   Genes: WP_089711155.1 or WP_089714743.1

Genes: WP_089715293.1, WP_089712394.1, WP_089709963.1, WP_089714756.1, WP_089714257.1, WP_089712276.1, WP_089715262.1, WP_089715754.1, WP_089713156.1, WP_089711155.1, WP_089714743.1, WP_089711964.1